A KEGG organism pathway
Organism: Phalaenopsis equestris (Eukaryotes > Plants > Monocots > Orchid family)
The steps and any description are KEGG's general ones. This genome's genes are matched to them by orthology.

[Genes]
- 110020995: uncharacterized protein LOC110020995 [K01278; EC 3.4.14.5]
- 110027109: ALG-2 interacting protein X [K12200]
- 110029058: ESCRT-related protein CHMP1-like [K12197]
- 110031521: ESCRT-related protein CHMP1 [K12197]
- 110037163: ESCRT-related protein CHMP1 [K12197]
- 110021949: vacuolar protein sorting-associated protein 32 homolog 1-like [K12194]
- 110027293: vacuolar protein sorting-associated protein 32 homolog 2-like [K12194]
- 110028647: vacuolar protein sorting-associated protein 32 homolog 1-like [K12194]
- 110030404: vacuolar protein sorting-associated protein 32 homolog 2-like [K12194]
- 110030410: vacuolar protein sorting-associated protein 32 homolog 2-like [K12194]
- 110026101: charged multivesicular body protein 7 [K15053]
- 110037129: uncharacterized protein LOC110037129 [K15053]
- 110026394: protein SUPPRESSOR OF K(+) TRANSPORT GROWTH DEFECT 1 [K12196]
- 110027984: protein SUPPRESSOR OF K(+) TRANSPORT GROWTH DEFECT 1-like [K12196]
- 110026078: protein ELC-like [K12183]
- 110027138: LOW QUALITY PROTEIN: protein ELC-like [K12183]

The pathway described above: Virion - Hepatitis viruses - Phalaenopsis equestris
KEGG pathway peq03272
Class: Genetic Information Processing > Information processing in viruses
